A KEGG organism pathway
Organism: Rickettsia rhipicephali (Prokaryotes > Bacteria > Alphaproteobacteria > Rickettsia)
Genes are placed on KEGG's reference pathway by orthology. The organism may not use every step.

Reactions
* 1D-myo-Inositol 3-phosphate => myo-Inositol. 1D-myo-Inositol 3-phosphate + H2O <=> myo-Inositol + Orthophosphate (R01187, EC 3.1.3.25). Catalysed by myo-inositol-1(or 4)-monophosphatase: MCC_02380.
* Inositol 1-phosphate => myo-Inositol. Inositol 1-phosphate + H2O <=> myo-Inositol + Orthophosphate (R01185, EC 3.1.3.25). Catalysed by myo-inositol-1(or 4)-monophosphatase: MCC_02380.
* myo-Inositol 4-phosphate => myo-Inositol. myo-Inositol 4-phosphate + H2O <=> myo-Inositol + Orthophosphate (R01186, EC 3.1.3.25). Catalysed by myo-inositol-1(or 4)-monophosphatase: MCC_02380.

The pathway described above: Inositol phosphate metabolism - Rickettsia rhipicephali
KEGG pathway rre00562
Class: Metabolism > Carbohydrate metabolism
